Phenylalanine metabolism - Aquihabitans daechungensis
KEGG pathway adae00360
Organism: Aquihabitans daechungensis (Prokaryotes > Bacteria > Actinomycetota > Aquihabitans)
The steps and any description are KEGG's general ones. This genome's genes are matched to them by orthology.
Only part of this genome's gene assignments is listed here.
Class: Metabolism > Amino acid metabolism

[Reactions]
L-Phenylalanine => 2-Phenylacetamide. L-Phenylalanine + Oxygen <=> 2-Phenylacetamide + CO2 (R00698, EC 1.11.1.21). Catalysed by catalase-peroxidase: katG (ACE2AJ_09460).
